Inositol phosphate metabolism in Saccharomyces cerevisiae S288C (part 1 of 3)
Subsystem of ecModel_batch (Yeast-Species-GEMs, ec_Saccharomyces_cerevisiae_GEM), a genome-scale metabolic model of Saccharomyces cerevisiae S288C. It holds 419 reactions and 22 genes.

1. myo-inositol-1-phosphate synthase (No1)
   D-glucose 6-phosphate + 0.00092593 prot_P11986 → 1D-myo-inositol 1-phosphate  (cytoplasm)
   Genes: INO1 [YJL153C]

2. myo-inositol 1-phosphatase (arm)
   1D-myo-inositol 1-phosphate + H2O → pmet_r_0757  (cytoplasm)
   Genes: INM2 [YDR287W] or INM1 [YHR046C]

3. myo-inositol 1-phosphatase (No1)
   pmet_r_0757 + 0.0005787 prot_Q05533 → myo-inositol + phosphate  (cytoplasm)
   Genes: INM2 [YDR287W]

4. myo-inositol 1-phosphatase (No2)
   pmet_r_0757 + 0.0005787 prot_P38710 → myo-inositol + phosphate  (cytoplasm)
   Genes: INM1 [YHR046C]

5. PI synthase (1-16:0, 2-16:1), ER membrane (No1)
   CDP-diacylglycerol (1-16:0, 2-16:1) [endoplasmic reticulum membrane] + myo-inositol [endoplasmic reticulum membrane] + 0.00061275 prot_P06197 [cytoplasm] → H+ [endoplasmic reticulum membrane] + CMP [endoplasmic reticulum membrane] + 1-phosphatidyl-1D-myo-inositol (1-16:0, 2-16:1) [endoplasmic reticulum membrane]
   Genes: PIS1 [YPR113W]

6. PI synthase (1-16:1, 2-16:1), ER membrane (No1)
   CDP-diacylglycerol (1-16:1, 2-16:1) [endoplasmic reticulum membrane] + myo-inositol [endoplasmic reticulum membrane] + 0.00061275 prot_P06197 [cytoplasm] → H+ [endoplasmic reticulum membrane] + CMP [endoplasmic reticulum membrane] + 1-phosphatidyl-1D-myo-inositol (1-16:1, 2-16:1) [endoplasmic reticulum membrane]
   Genes: PIS1 [YPR113W]

7. PI synthase (1-18:0, 2-16:1), ER membrane (No1)
   CDP-diacylglycerol (1-18:0, 2-16:1) [endoplasmic reticulum membrane] + myo-inositol [endoplasmic reticulum membrane] + 0.00061275 prot_P06197 [cytoplasm] → H+ [endoplasmic reticulum membrane] + CMP [endoplasmic reticulum membrane] + 1-phosphatidyl-1D-myo-inositol (1-18:0, 2-16:1) [endoplasmic reticulum membrane]
   Genes: PIS1 [YPR113W]

8. PI synthase (1-18:1, 2-16:1), ER membrane (No1)
   CDP-diacylglycerol (1-18:1, 2-16:1) [endoplasmic reticulum membrane] + myo-inositol [endoplasmic reticulum membrane] + 0.00061275 prot_P06197 [cytoplasm] → H+ [endoplasmic reticulum membrane] + CMP [endoplasmic reticulum membrane] + 1-phosphatidyl-1D-myo-inositol (1-18:1, 2-16:1) [endoplasmic reticulum membrane]
   Genes: PIS1 [YPR113W]

9. PI synthase (1-16:0, 2-18:1), ER membrane (No1)
   CDP-diacylglycerol (1-16:0, 2-18:1) [endoplasmic reticulum membrane] + myo-inositol [endoplasmic reticulum membrane] + 0.00061275 prot_P06197 [cytoplasm] → H+ [endoplasmic reticulum membrane] + CMP [endoplasmic reticulum membrane] + 1-phosphatidyl-1D-myo-inositol (1-16:0, 2-18:1) [endoplasmic reticulum membrane]
   Genes: PIS1 [YPR113W]

10. PI synthase (1-16:1, 2-18:1), ER membrane (No1)
   CDP-diacylglycerol (1-16:1, 2-18:1) [endoplasmic reticulum membrane] + myo-inositol [endoplasmic reticulum membrane] + 0.00061275 prot_P06197 [cytoplasm] → H+ [endoplasmic reticulum membrane] + CMP [endoplasmic reticulum membrane] + 1-phosphatidyl-1D-myo-inositol (1-16:1, 2-18:1) [endoplasmic reticulum membrane]
   Genes: PIS1 [YPR113W]

11. PI synthase (1-18:0, 2-18:1), ER membrane (No1)
   CDP-diacylglycerol (1-18:0, 2-18:1) [endoplasmic reticulum membrane] + myo-inositol [endoplasmic reticulum membrane] + 0.00061275 prot_P06197 [cytoplasm] → H+ [endoplasmic reticulum membrane] + CMP [endoplasmic reticulum membrane] + 1-phosphatidyl-1D-myo-inositol (1-18:0, 2-18:1) [endoplasmic reticulum membrane]
   Genes: PIS1 [YPR113W]

12. PI synthase (1-18:1, 2-18:1), ER membrane (No1)
   CDP-diacylglycerol (1-18:1, 2-18:1) [endoplasmic reticulum membrane] + myo-inositol [endoplasmic reticulum membrane] + 0.00061275 prot_P06197 [cytoplasm] → H+ [endoplasmic reticulum membrane] + CMP [endoplasmic reticulum membrane] + 1-phosphatidyl-1D-myo-inositol (1-18:1, 2-18:1) [endoplasmic reticulum membrane]
   Genes: PIS1 [YPR113W]

13. phosphatidylinositol 4-kinase (1-16:0, 2-16:1), vacuolar membrane (No1)
   1-phosphatidyl-1D-myo-inositol (1-16:0, 2-16:1) [vacuolar membrane] + ATP [vacuolar membrane] + 0.00010028 prot_P42951 [cytoplasm] → H+ [vacuolar membrane] + ADP [vacuolar membrane] + 1-phosphatidyl-1D-myo-inositol 4-phosphate (1-16:0, 2-16:1) [vacuolar membrane]
   Genes: LSB6 [YJL100W]

14. phosphatidylinositol 4-kinase (1-16:1, 2-16:1), vacuolar membrane (No1)
   ATP [vacuolar membrane] + 1-phosphatidyl-1D-myo-inositol (1-16:1, 2-16:1) [vacuolar membrane] + 0.00010028 prot_P42951 [cytoplasm] → H+ [vacuolar membrane] + ADP [vacuolar membrane] + 1-phosphatidyl-1D-myo-inositol 4-phosphate (1-16:1, 2-16:1) [vacuolar membrane]
   Genes: LSB6 [YJL100W]

15. phosphatidylinositol 4-kinase (1-18:0, 2-16:1), vacuolar membrane (No1)
   ATP [vacuolar membrane] + 1-phosphatidyl-1D-myo-inositol (1-18:0, 2-16:1) [vacuolar membrane] + 0.00010028 prot_P42951 [cytoplasm] → H+ [vacuolar membrane] + ADP [vacuolar membrane] + 1-phosphatidyl-1D-myo-inositol 4-phosphate (1-18:0, 2-16:1) [vacuolar membrane]
   Genes: LSB6 [YJL100W]

16. phosphatidylinositol 4-kinase (1-18:1, 2-16:1), vacuolar membrane (No1)
   ATP [vacuolar membrane] + 1-phosphatidyl-1D-myo-inositol (1-18:1, 2-16:1) [vacuolar membrane] + 0.00010028 prot_P42951 [cytoplasm] → H+ [vacuolar membrane] + ADP [vacuolar membrane] + 1-phosphatidyl-1D-myo-inositol 4-phosphate (1-18:1, 2-16:1) [vacuolar membrane]
   Genes: LSB6 [YJL100W]

17. phosphatidylinositol 4-kinase (1-16:0, 2-18:1), vacuolar membrane (No1)
   ATP [vacuolar membrane] + 1-phosphatidyl-1D-myo-inositol (1-16:0, 2-18:1) [vacuolar membrane] + 0.00010028 prot_P42951 [cytoplasm] → H+ [vacuolar membrane] + ADP [vacuolar membrane] + 1-phosphatidyl-1D-myo-inositol 4-phosphate (1-16:0, 2-18:1) [vacuolar membrane]
   Genes: LSB6 [YJL100W]

18. phosphatidylinositol 4-kinase (1-16:1, 2-18:1), vacuolar membrane (No1)
   ATP [vacuolar membrane] + 1-phosphatidyl-1D-myo-inositol (1-16:1, 2-18:1) [vacuolar membrane] + 0.00010028 prot_P42951 [cytoplasm] → H+ [vacuolar membrane] + ADP [vacuolar membrane] + 1-phosphatidyl-1D-myo-inositol 4-phosphate (1-16:1, 2-18:1) [vacuolar membrane]
   Genes: LSB6 [YJL100W]

19. phosphatidylinositol 4-kinase (1-18:0, 2-18:1), vacuolar membrane (No1)
   ATP [vacuolar membrane] + 1-phosphatidyl-1D-myo-inositol (1-18:0, 2-18:1) [vacuolar membrane] + 0.00010028 prot_P42951 [cytoplasm] → H+ [vacuolar membrane] + ADP [vacuolar membrane] + 1-phosphatidyl-1D-myo-inositol 4-phosphate (1-18:0, 2-18:1) [vacuolar membrane]
   Genes: LSB6 [YJL100W]

20. phosphatidylinositol 4-kinase (1-18:1, 2-18:1), vacuolar membrane (No1)
   ATP [vacuolar membrane] + 1-phosphatidyl-1D-myo-inositol (1-18:1, 2-18:1) [vacuolar membrane] + 0.00010028 prot_P42951 [cytoplasm] → H+ [vacuolar membrane] + ADP [vacuolar membrane] + 1-phosphatidyl-1D-myo-inositol 4-phosphate (1-18:1, 2-18:1) [vacuolar membrane]
   Genes: LSB6 [YJL100W]

21. phosphatidylinositol 4-kinase (1-16:0, 2-16:1), nucleus (No1)
   ATP [nucleus] + 1-phosphatidyl-1D-myo-inositol (1-16:0, 2-16:1) [nucleus] + 0.00010028 prot_P39104 [cytoplasm] → ADP [nucleus] + H+ [nucleus] + 1-phosphatidyl-1D-myo-inositol 4-phosphate (1-16:0, 2-16:1) [nucleus]
   Genes: PIK1 [YNL267W]

22. PI 4-P 5-kinase (1-16:0, 2-16:1), nucleus (No1)
   ATP [nucleus] + 1-phosphatidyl-1D-myo-inositol 4-phosphate (1-16:0, 2-16:1) [nucleus] + 0.00015525 prot_P38994 [cytoplasm] → ADP [nucleus] + H+ [nucleus] + 1-phosphatidyl-1D-myo-inositol 4,5-bisphosphate (1-16:0, 2-16:1) [nucleus]
   Genes: MSS4 [YDR208W]

23. PI 4,5-P2 phospholipase C (1-16:0, 2-16:1), nucleus (No1)
   H2O [nucleus] + 1-phosphatidyl-1D-myo-inositol 4,5-bisphosphate (1-16:0, 2-16:1) [nucleus] + 3.2023e-07 prot_P32383 [cytoplasm] → 1D-myo-inositol 1,4,5-trisphosphate [nucleus] + H+ [nucleus] + diglyceride (1-16:0, 2-16:1) [nucleus]
   Genes: PLC1 [YPL268W]

24. inositol-1,4,5-triphosphate 6-kinase, nucleus (No1)
   1D-myo-inositol 1,4,5-trisphosphate [nucleus] + ATP [nucleus] + H+ [nucleus] + 2.3125e-05 prot_P07250 [cytoplasm] → 1D-myo-inositol 1,4,5,6-tetrakisphosphate [nucleus] + ADP [nucleus]
   Genes: ARG82 [YDR173C]

25. inositol-1,4,5,6- tetrakisphosphate 3-kinase, nucleus (No1)
   1D-myo-inositol 1,4,5,6-tetrakisphosphate [nucleus] + ATP [nucleus] + H+ [nucleus] + 2.3125e-05 prot_P07250 [cytoplasm] → ADP [nucleus] + myo-inositol 1,3,4,5,6-pentakisphosphate [nucleus]
   Genes: ARG82 [YDR173C]

26. inositol-1,3,4,5,6-pentakisphosphate 2-kinase (No1)
   ATP [nucleus] + H+ [nucleus] + myo-inositol 1,3,4,5,6-pentakisphosphate [nucleus] + 0.00037844 prot_Q06667 [cytoplasm] → ADP [nucleus] + myo-inositol hexakisphosphate [nucleus]
   Genes: IPK1 [YDR315C]

27. inositol-1,4,5-trisphosphate 3-kinase, nucleus (No1)
   1D-myo-inositol 1,4,5-trisphosphate [nucleus] + ATP [nucleus] + H+ [nucleus] + 2.3125e-05 prot_P07250 [cytoplasm] → 1D-myo-inositol 1,3,4,5-tetrakisphosphate [nucleus] + ADP [nucleus]
   Genes: ARG82 [YDR173C]

28. inositol-1,3,4,5-triphosphate 6-kinase, nucleus (No1)
   1D-myo-inositol 1,3,4,5-tetrakisphosphate [nucleus] + ATP [nucleus] + H+ [nucleus] + 2.3125e-05 prot_P07250 [cytoplasm] → ADP [nucleus] + myo-inositol 1,3,4,5,6-pentakisphosphate [nucleus]
   Genes: ARG82 [YDR173C]

29. phosphatidylinositol 4-kinase (1-16:1, 2-16:1), nucleus (No1)
   ATP [nucleus] + 1-phosphatidyl-1D-myo-inositol (1-16:1, 2-16:1) [nucleus] + 0.00010028 prot_P39104 [cytoplasm] → ADP [nucleus] + H+ [nucleus] + 1-phosphatidyl-1D-myo-inositol 4-phosphate (1-16:1, 2-16:1) [nucleus]
   Genes: PIK1 [YNL267W]

30. PI 4-P 5-kinase (1-16:1, 2-16:1), nucleus (No1)
   ATP [nucleus] + 1-phosphatidyl-1D-myo-inositol 4-phosphate (1-16:1, 2-16:1) [nucleus] + 0.00015525 prot_P38994 [cytoplasm] → ADP [nucleus] + H+ [nucleus] + 1-phosphatidyl-1D-myo-inositol 4,5-bisphosphate (1-16:1, 2-16:1) [nucleus]
   Genes: MSS4 [YDR208W]

31. PI 4,5-P2 phospholipase C (1-16:1, 2-16:1), nucleus (No1)
   H2O [nucleus] + 1-phosphatidyl-1D-myo-inositol 4,5-bisphosphate (1-16:1, 2-16:1) [nucleus] + 3.2023e-07 prot_P32383 [cytoplasm] → 1D-myo-inositol 1,4,5-trisphosphate [nucleus] + H+ [nucleus] + diglyceride (1-16:1, 2-16:1) [nucleus]
   Genes: PLC1 [YPL268W]

32. phosphatidylinositol 4-kinase (1-18:0, 2-16:1), nucleus (No1)
   ATP [nucleus] + 1-phosphatidyl-1D-myo-inositol (1-18:0, 2-16:1) [nucleus] + 0.00010028 prot_P39104 [cytoplasm] → ADP [nucleus] + H+ [nucleus] + 1-phosphatidyl-1D-myo-inositol 4-phosphate (1-18:0, 2-16:1) [nucleus]
   Genes: PIK1 [YNL267W]

33. PI 4-P 5-kinase (1-18:0, 2-16:1), nucleus (No1)
   ATP [nucleus] + 1-phosphatidyl-1D-myo-inositol 4-phosphate (1-18:0, 2-16:1) [nucleus] + 0.00015525 prot_P38994 [cytoplasm] → ADP [nucleus] + H+ [nucleus] + 1-phosphatidyl-1D-myo-inositol 4,5-bisphosphate (1-18:0, 2-16:1) [nucleus]
   Genes: MSS4 [YDR208W]

34. PI 4,5-P2 phospholipase C (1-18:0, 2-16:1), nucleus (No1)
   H2O [nucleus] + 1-phosphatidyl-1D-myo-inositol 4,5-bisphosphate (1-18:0, 2-16:1) [nucleus] + 3.2023e-07 prot_P32383 [cytoplasm] → 1D-myo-inositol 1,4,5-trisphosphate [nucleus] + H+ [nucleus] + diglyceride (1-18:0, 2-16:1) [nucleus]
   Genes: PLC1 [YPL268W]

35. phosphatidylinositol 4-kinase (1-18:1, 2-16:1), nucleus (No1)
   ATP [nucleus] + 1-phosphatidyl-1D-myo-inositol (1-18:1, 2-16:1) [nucleus] + 0.00010028 prot_P39104 [cytoplasm] → ADP [nucleus] + H+ [nucleus] + 1-phosphatidyl-1D-myo-inositol 4-phosphate (1-18:1, 2-16:1) [nucleus]
   Genes: PIK1 [YNL267W]

36. PI 4-P 5-kinase (1-18:1, 2-16:1), nucleus (No1)
   ATP [nucleus] + 1-phosphatidyl-1D-myo-inositol 4-phosphate (1-18:1, 2-16:1) [nucleus] + 0.00015525 prot_P38994 [cytoplasm] → ADP [nucleus] + H+ [nucleus] + 1-phosphatidyl-1D-myo-inositol 4,5-bisphosphate (1-18:1, 2-16:1) [nucleus]
   Genes: MSS4 [YDR208W]

37. PI 4,5-P2 phospholipase C (1-18:1, 2-16:1), nucleus (No1)
   H2O [nucleus] + 1-phosphatidyl-1D-myo-inositol 4,5-bisphosphate (1-18:1, 2-16:1) [nucleus] + 3.2023e-07 prot_P32383 [cytoplasm] → 1D-myo-inositol 1,4,5-trisphosphate [nucleus] + H+ [nucleus] + diglyceride (1-18:1, 2-16:1) [nucleus]
   Genes: PLC1 [YPL268W]

38. phosphatidylinositol 4-kinase (1-16:0, 2-18:1), nucleus (No1)
   ATP [nucleus] + 1-phosphatidyl-1D-myo-inositol (1-16:0, 2-18:1) [nucleus] + 0.00010028 prot_P39104 [cytoplasm] → ADP [nucleus] + H+ [nucleus] + 1-phosphatidyl-1D-myo-inositol 4-phosphate (1-16:0, 2-18:1) [nucleus]
   Genes: PIK1 [YNL267W]

39. PI 4-P 5-kinase (1-16:0, 2-18:1), nucleus (No1)
   ATP [nucleus] + 1-phosphatidyl-1D-myo-inositol 4-phosphate (1-16:0, 2-18:1) [nucleus] + 0.00015525 prot_P38994 [cytoplasm] → ADP [nucleus] + H+ [nucleus] + 1-phosphatidyl-1D-myo-inositol 4,5-bisphosphate (1-16:0, 2-18:1) [nucleus]
   Genes: MSS4 [YDR208W]

40. PI 4,5-P2 phospholipase C (1-16:0, 2-18:1), nucleus (No1)
   H2O [nucleus] + 1-phosphatidyl-1D-myo-inositol 4,5-bisphosphate (1-16:0, 2-18:1) [nucleus] + 3.2023e-07 prot_P32383 [cytoplasm] → 1D-myo-inositol 1,4,5-trisphosphate [nucleus] + H+ [nucleus] + diglyceride (1-16:0, 2-18:1) [nucleus]
   Genes: PLC1 [YPL268W]

41. phosphatidylinositol 4-kinase (1-16:1, 2-18:1), nucleus (No1)
   ATP [nucleus] + 1-phosphatidyl-1D-myo-inositol (1-16:1, 2-18:1) [nucleus] + 0.00010028 prot_P39104 [cytoplasm] → ADP [nucleus] + H+ [nucleus] + 1-phosphatidyl-1D-myo-inositol 4-phosphate (1-16:1, 2-18:1) [nucleus]
   Genes: PIK1 [YNL267W]

42. PI 4-P 5-kinase (1-16:1, 2-18:1), nucleus (No1)
   ATP [nucleus] + 1-phosphatidyl-1D-myo-inositol 4-phosphate (1-16:1, 2-18:1) [nucleus] + 0.00015525 prot_P38994 [cytoplasm] → ADP [nucleus] + H+ [nucleus] + 1-phosphatidyl-1D-myo-inositol 4,5-bisphosphate (1-16:1, 2-18:1) [nucleus]
   Genes: MSS4 [YDR208W]

43. PI 4,5-P2 phospholipase C (1-16:1, 2-18:1), nucleus (No1)
   H2O [nucleus] + 1-phosphatidyl-1D-myo-inositol 4,5-bisphosphate (1-16:1, 2-18:1) [nucleus] + 3.2023e-07 prot_P32383 [cytoplasm] → 1D-myo-inositol 1,4,5-trisphosphate [nucleus] + H+ [nucleus] + diglyceride (1-16:1, 2-18:1) [nucleus]
   Genes: PLC1 [YPL268W]

44. phosphatidylinositol 4-kinase (1-18:0, 2-18:1), nucleus (No1)
   ATP [nucleus] + 1-phosphatidyl-1D-myo-inositol (1-18:0, 2-18:1) [nucleus] + 0.00010028 prot_P39104 [cytoplasm] → ADP [nucleus] + H+ [nucleus] + 1-phosphatidyl-1D-myo-inositol 4-phosphate (1-18:0, 2-18:1) [nucleus]
   Genes: PIK1 [YNL267W]

45. PI 4-P 5-kinase (1-18:0, 2-18:1), nucleus (No1)
   ATP [nucleus] + 1-phosphatidyl-1D-myo-inositol 4-phosphate (1-18:0, 2-18:1) [nucleus] + 0.00015525 prot_P38994 [cytoplasm] → ADP [nucleus] + H+ [nucleus] + 1-phosphatidyl-1D-myo-inositol 4,5-bisphosphate (1-18:0, 2-18:1) [nucleus]
   Genes: MSS4 [YDR208W]

46. PI 4,5-P2 phospholipase C (1-18:0, 2-18:1), nucleus (No1)
   H2O [nucleus] + 1-phosphatidyl-1D-myo-inositol 4,5-bisphosphate (1-18:0, 2-18:1) [nucleus] + 3.2023e-07 prot_P32383 [cytoplasm] → 1D-myo-inositol 1,4,5-trisphosphate [nucleus] + H+ [nucleus] + diglyceride (1-18:0, 2-18:1) [nucleus]
   Genes: PLC1 [YPL268W]

47. phosphatidylinositol 4-kinase (1-18:1, 2-18:1), nucleus (No1)
   ATP [nucleus] + 1-phosphatidyl-1D-myo-inositol (1-18:1, 2-18:1) [nucleus] + 0.00010028 prot_P39104 [cytoplasm] → ADP [nucleus] + H+ [nucleus] + 1-phosphatidyl-1D-myo-inositol 4-phosphate (1-18:1, 2-18:1) [nucleus]
   Genes: PIK1 [YNL267W]

48. PI 4-P 5-kinase (1-18:1, 2-18:1), nucleus (No1)
   ATP [nucleus] + 1-phosphatidyl-1D-myo-inositol 4-phosphate (1-18:1, 2-18:1) [nucleus] + 0.00015525 prot_P38994 [cytoplasm] → ADP [nucleus] + H+ [nucleus] + 1-phosphatidyl-1D-myo-inositol 4,5-bisphosphate (1-18:1, 2-18:1) [nucleus]
   Genes: MSS4 [YDR208W]

49. PI 4,5-P2 phospholipase C (1-18:1, 2-18:1), nucleus (No1)
   H2O [nucleus] + 1-phosphatidyl-1D-myo-inositol 4,5-bisphosphate (1-18:1, 2-18:1) [nucleus] + 3.2023e-07 prot_P32383 [cytoplasm] → 1D-myo-inositol 1,4,5-trisphosphate [nucleus] + H+ [nucleus] + diglyceride (1-18:1, 2-18:1) [nucleus]
   Genes: PLC1 [YPL268W]

50. phosphatidylinositol 3-kinase (1-16:0, 2-16:1), vacuolar membrane (No1)
   1-phosphatidyl-1D-myo-inositol (1-16:0, 2-16:1) [vacuolar membrane] + ATP [vacuolar membrane] + 1.7361 prot_P22219 [cytoplasm] + 1.7361 prot_P22543 [cytoplasm] → H+ [vacuolar membrane] + ADP [vacuolar membrane] + 1-phosphatidyl-1D-myo-inositol 3-phosphate (1-16:0, 2-16:1) [vacuolar membrane]
   Genes: VPS15 [YBR097W] and VPS34 [YLR240W]

51. PI 3-P 5-kinase (1-16:0, 2-16:1), vacuolar membrane (No1)
   ATP [vacuolar membrane] + 1-phosphatidyl-1D-myo-inositol 3-phosphate (1-16:0, 2-16:1) [vacuolar membrane] + 4.9781e-06 prot_P34756 [cytoplasm] → H+ [vacuolar membrane] + ADP [vacuolar membrane] + 1-phosphatidyl-1D-myo-inositol 3,5-bisphosphate (1-16:0, 2-16:1) [vacuolar membrane]
   Genes: FAB1 [YFR019W]

52. phosphatidylinositol 3-kinase (1-16:1, 2-16:1), vacuolar membrane (No1)
   ATP [vacuolar membrane] + 1-phosphatidyl-1D-myo-inositol (1-16:1, 2-16:1) [vacuolar membrane] + 1.7361 prot_P22219 [cytoplasm] + 1.7361 prot_P22543 [cytoplasm] → H+ [vacuolar membrane] + ADP [vacuolar membrane] + 1-phosphatidyl-1D-myo-inositol 3-phosphate (1-16:1, 2-16:1) [vacuolar membrane]
   Genes: VPS15 [YBR097W] and VPS34 [YLR240W]

53. PI 3-P 5-kinase (1-16:1, 2-16:1), vacuolar membrane (No1)
   ATP [vacuolar membrane] + 1-phosphatidyl-1D-myo-inositol 3-phosphate (1-16:1, 2-16:1) [vacuolar membrane] + 4.9781e-06 prot_P34756 [cytoplasm] → H+ [vacuolar membrane] + ADP [vacuolar membrane] + 1-phosphatidyl-1D-myo-inositol 3,5-bisphosphate (1-16:1, 2-16:1) [vacuolar membrane]
   Genes: FAB1 [YFR019W]

54. phosphatidylinositol 3-kinase (1-18:0, 2-16:1), vacuolar membrane (No1)
   ATP [vacuolar membrane] + 1-phosphatidyl-1D-myo-inositol (1-18:0, 2-16:1) [vacuolar membrane] + 1.7361 prot_P22219 [cytoplasm] + 1.7361 prot_P22543 [cytoplasm] → H+ [vacuolar membrane] + ADP [vacuolar membrane] + 1-phosphatidyl-1D-myo-inositol 3-phosphate (1-18:0, 2-16:1) [vacuolar membrane]
   Genes: VPS15 [YBR097W] and VPS34 [YLR240W]

55. PI 3-P 5-kinase (1-18:0, 2-16:1), vacuolar membrane (No1)
   ATP [vacuolar membrane] + 1-phosphatidyl-1D-myo-inositol 3-phosphate (1-18:0, 2-16:1) [vacuolar membrane] + 4.9781e-06 prot_P34756 [cytoplasm] → H+ [vacuolar membrane] + ADP [vacuolar membrane] + 1-phosphatidyl-1D-myo-inositol 3,5-bisphosphate (1-18:0, 2-16:1) [vacuolar membrane]
   Genes: FAB1 [YFR019W]

56. phosphatidylinositol 3-kinase (1-18:1, 2-16:1), vacuolar membrane (No1)
   ATP [vacuolar membrane] + 1-phosphatidyl-1D-myo-inositol (1-18:1, 2-16:1) [vacuolar membrane] + 1.7361 prot_P22219 [cytoplasm] + 1.7361 prot_P22543 [cytoplasm] → H+ [vacuolar membrane] + ADP [vacuolar membrane] + 1-phosphatidyl-1D-myo-inositol 3-phosphate (1-18:1, 2-16:1) [vacuolar membrane]
   Genes: VPS15 [YBR097W] and VPS34 [YLR240W]

57. PI 3-P 5-kinase (1-18:1, 2-16:1), vacuolar membrane (No1)
   ATP [vacuolar membrane] + 1-phosphatidyl-1D-myo-inositol 3-phosphate (1-18:1, 2-16:1) [vacuolar membrane] + 4.9781e-06 prot_P34756 [cytoplasm] → H+ [vacuolar membrane] + ADP [vacuolar membrane] + 1-phosphatidyl-1D-myo-inositol 3,5-bisphosphate (1-18:1, 2-16:1) [vacuolar membrane]
   Genes: FAB1 [YFR019W]

58. phosphatidylinositol 3-kinase (1-16:0, 2-18:1), vacuolar membrane (No1)
   ATP [vacuolar membrane] + 1-phosphatidyl-1D-myo-inositol (1-16:0, 2-18:1) [vacuolar membrane] + 1.7361 prot_P22219 [cytoplasm] + 1.7361 prot_P22543 [cytoplasm] → H+ [vacuolar membrane] + ADP [vacuolar membrane] + 1-phosphatidyl-1D-myo-inositol 3-phosphate (1-16:0, 2-18:1) [vacuolar membrane]
   Genes: VPS15 [YBR097W] and VPS34 [YLR240W]

59. PI 3-P 5-kinase (1-16:0, 2-18:1), vacuolar membrane (No1)
   ATP [vacuolar membrane] + 1-phosphatidyl-1D-myo-inositol 3-phosphate (1-16:0, 2-18:1) [vacuolar membrane] + 4.9781e-06 prot_P34756 [cytoplasm] → H+ [vacuolar membrane] + ADP [vacuolar membrane] + 1-phosphatidyl-1D-myo-inositol 3,5-bisphosphate (1-16:0, 2-18:1) [vacuolar membrane]
   Genes: FAB1 [YFR019W]

60. phosphatidylinositol 3-kinase (1-16:1, 2-18:1), vacuolar membrane (No1)
   ATP [vacuolar membrane] + 1-phosphatidyl-1D-myo-inositol (1-16:1, 2-18:1) [vacuolar membrane] + 1.7361 prot_P22219 [cytoplasm] + 1.7361 prot_P22543 [cytoplasm] → H+ [vacuolar membrane] + ADP [vacuolar membrane] + 1-phosphatidyl-1D-myo-inositol 3-phosphate (1-16:1, 2-18:1) [vacuolar membrane]
   Genes: VPS15 [YBR097W] and VPS34 [YLR240W]

61. PI 3-P 5-kinase (1-16:1, 2-18:1), vacuolar membrane (No1)
   ATP [vacuolar membrane] + 1-phosphatidyl-1D-myo-inositol 3-phosphate (1-16:1, 2-18:1) [vacuolar membrane] + 4.9781e-06 prot_P34756 [cytoplasm] → H+ [vacuolar membrane] + ADP [vacuolar membrane] + 1-phosphatidyl-1D-myo-inositol 3,5-bisphosphate (1-16:1, 2-18:1) [vacuolar membrane]
   Genes: FAB1 [YFR019W]

62. phosphatidylinositol 3-kinase (1-18:0, 2-18:1), vacuolar membrane (No1)
   ATP [vacuolar membrane] + 1-phosphatidyl-1D-myo-inositol (1-18:0, 2-18:1) [vacuolar membrane] + 1.7361 prot_P22219 [cytoplasm] + 1.7361 prot_P22543 [cytoplasm] → H+ [vacuolar membrane] + ADP [vacuolar membrane] + 1-phosphatidyl-1D-myo-inositol 3-phosphate (1-18:0, 2-18:1) [vacuolar membrane]
   Genes: VPS15 [YBR097W] and VPS34 [YLR240W]

63. PI 3-P 5-kinase (1-18:0, 2-18:1), vacuolar membrane (No1)
   ATP [vacuolar membrane] + 1-phosphatidyl-1D-myo-inositol 3-phosphate (1-18:0, 2-18:1) [vacuolar membrane] + 4.9781e-06 prot_P34756 [cytoplasm] → H+ [vacuolar membrane] + ADP [vacuolar membrane] + 1-phosphatidyl-1D-myo-inositol 3,5-bisphosphate (1-18:0, 2-18:1) [vacuolar membrane]
   Genes: FAB1 [YFR019W]

64. phosphatidylinositol 3-kinase (1-18:1, 2-18:1), vacuolar membrane (No1)
   ATP [vacuolar membrane] + 1-phosphatidyl-1D-myo-inositol (1-18:1, 2-18:1) [vacuolar membrane] + 1.7361 prot_P22219 [cytoplasm] + 1.7361 prot_P22543 [cytoplasm] → H+ [vacuolar membrane] + ADP [vacuolar membrane] + 1-phosphatidyl-1D-myo-inositol 3-phosphate (1-18:1, 2-18:1) [vacuolar membrane]
   Genes: VPS15 [YBR097W] and VPS34 [YLR240W]

65. PI 3-P 5-kinase (1-18:1, 2-18:1), vacuolar membrane (No1)
   ATP [vacuolar membrane] + 1-phosphatidyl-1D-myo-inositol 3-phosphate (1-18:1, 2-18:1) [vacuolar membrane] + 4.9781e-06 prot_P34756 [cytoplasm] → H+ [vacuolar membrane] + ADP [vacuolar membrane] + 1-phosphatidyl-1D-myo-inositol 3,5-bisphosphate (1-18:1, 2-18:1) [vacuolar membrane]
   Genes: FAB1 [YFR019W]

66. PI 4,5-P2 phospholipase C (1-16:0, 2-16:1), cytoplasm (No1)
   H2O + 1-phosphatidyl-1D-myo-inositol 4,5-bisphosphate (1-16:0, 2-16:1) + 3.2023e-07 prot_P32383 → H+ + diglyceride (1-16:0, 2-16:1) + 1D-myo-inositol 1,4,5-trisphosphate  (cytoplasm)
   Genes: PLC1 [YPL268W]

67. PI 4,5-P2 phospholipase C (1-16:1, 2-16:1), cytoplasm (No1)
   H2O + 1-phosphatidyl-1D-myo-inositol 4,5-bisphosphate (1-16:1, 2-16:1) + 3.2023e-07 prot_P32383 → H+ + 1D-myo-inositol 1,4,5-trisphosphate + diglyceride (1-16:1, 2-16:1)  (cytoplasm)
   Genes: PLC1 [YPL268W]

68. PI 4,5-P2 phospholipase C (1-18:0, 2-16:1), cytoplasm (No1)
   H2O + 1-phosphatidyl-1D-myo-inositol 4,5-bisphosphate (1-18:0, 2-16:1) + 3.2023e-07 prot_P32383 → H+ + 1D-myo-inositol 1,4,5-trisphosphate + diglyceride (1-18:0, 2-16:1)  (cytoplasm)
   Genes: PLC1 [YPL268W]

69. PI 4,5-P2 phospholipase C (1-18:1, 2-16:1), cytoplasm (No1)
   H2O + 1-phosphatidyl-1D-myo-inositol 4,5-bisphosphate (1-18:1, 2-16:1) + 3.2023e-07 prot_P32383 → H+ + 1D-myo-inositol 1,4,5-trisphosphate + diglyceride (1-18:1, 2-16:1)  (cytoplasm)
   Genes: PLC1 [YPL268W]

70. PI 4,5-P2 phospholipase C (1-16:0, 2-18:1), cytoplasm (No1)
   H2O + 1-phosphatidyl-1D-myo-inositol 4,5-bisphosphate (1-16:0, 2-18:1) + 3.2023e-07 prot_P32383 → H+ + 1D-myo-inositol 1,4,5-trisphosphate + diglyceride (1-16:0, 2-18:1)  (cytoplasm)
   Genes: PLC1 [YPL268W]

71. PI 4,5-P2 phospholipase C (1-16:1, 2-18:1), cytoplasm (No1)
   H2O + 1-phosphatidyl-1D-myo-inositol 4,5-bisphosphate (1-16:1, 2-18:1) + 3.2023e-07 prot_P32383 → H+ + 1D-myo-inositol 1,4,5-trisphosphate + diglyceride (1-16:1, 2-18:1)  (cytoplasm)
   Genes: PLC1 [YPL268W]

72. PI 4,5-P2 phospholipase C (1-18:0, 2-18:1), cytoplasm (No1)
   H2O + 1-phosphatidyl-1D-myo-inositol 4,5-bisphosphate (1-18:0, 2-18:1) + 3.2023e-07 prot_P32383 → H+ + 1D-myo-inositol 1,4,5-trisphosphate + diglyceride (1-18:0, 2-18:1)  (cytoplasm)
   Genes: PLC1 [YPL268W]

73. PI 4,5-P2 phospholipase C (1-18:1, 2-18:1), cytoplasm (No1)
   H2O + 1-phosphatidyl-1D-myo-inositol 4,5-bisphosphate (1-18:1, 2-18:1) + 3.2023e-07 prot_P32383 → H+ + 1D-myo-inositol 1,4,5-trisphosphate + diglyceride (1-18:1, 2-18:1)  (cytoplasm)
   Genes: PLC1 [YPL268W]

74. PI 3-P phosphatase (1-16:0, 2-16:1), ER membrane (No1)
   H2O [endoplasmic reticulum membrane] + 1-phosphatidyl-1D-myo-inositol 3-phosphate (1-16:0, 2-16:1) [endoplasmic reticulum membrane] + 3.3347e-07 prot_P32368 [cytoplasm] → phosphate [endoplasmic reticulum membrane] + 1-phosphatidyl-1D-myo-inositol (1-16:0, 2-16:1) [endoplasmic reticulum membrane]
   Genes: SAC1 [YKL212W]

75. PI 3-P phosphatase (1-16:1, 2-16:1), ER membrane (No1)
   H2O [endoplasmic reticulum membrane] + 1-phosphatidyl-1D-myo-inositol 3-phosphate (1-16:1, 2-16:1) [endoplasmic reticulum membrane] + 3.3347e-07 prot_P32368 [cytoplasm] → phosphate [endoplasmic reticulum membrane] + 1-phosphatidyl-1D-myo-inositol (1-16:1, 2-16:1) [endoplasmic reticulum membrane]
   Genes: SAC1 [YKL212W]

76. PI 3-P phosphatase (1-18:0, 2-16:1), ER membrane (No1)
   H2O [endoplasmic reticulum membrane] + 1-phosphatidyl-1D-myo-inositol 3-phosphate (1-18:0, 2-16:1) [endoplasmic reticulum membrane] + 3.3347e-07 prot_P32368 [cytoplasm] → phosphate [endoplasmic reticulum membrane] + 1-phosphatidyl-1D-myo-inositol (1-18:0, 2-16:1) [endoplasmic reticulum membrane]
   Genes: SAC1 [YKL212W]

77. PI 3-P phosphatase (1-18:1, 2-16:1), ER membrane (No1)
   H2O [endoplasmic reticulum membrane] + 1-phosphatidyl-1D-myo-inositol 3-phosphate (1-18:1, 2-16:1) [endoplasmic reticulum membrane] + 3.3347e-07 prot_P32368 [cytoplasm] → phosphate [endoplasmic reticulum membrane] + 1-phosphatidyl-1D-myo-inositol (1-18:1, 2-16:1) [endoplasmic reticulum membrane]
   Genes: SAC1 [YKL212W]

78. PI 3-P phosphatase (1-16:0, 2-18:1), ER membrane (No1)
   H2O [endoplasmic reticulum membrane] + 1-phosphatidyl-1D-myo-inositol 3-phosphate (1-16:0, 2-18:1) [endoplasmic reticulum membrane] + 3.3347e-07 prot_P32368 [cytoplasm] → phosphate [endoplasmic reticulum membrane] + 1-phosphatidyl-1D-myo-inositol (1-16:0, 2-18:1) [endoplasmic reticulum membrane]
   Genes: SAC1 [YKL212W]

79. PI 3-P phosphatase (1-16:1, 2-18:1), ER membrane (No1)
   H2O [endoplasmic reticulum membrane] + 1-phosphatidyl-1D-myo-inositol 3-phosphate (1-16:1, 2-18:1) [endoplasmic reticulum membrane] + 3.3347e-07 prot_P32368 [cytoplasm] → phosphate [endoplasmic reticulum membrane] + 1-phosphatidyl-1D-myo-inositol (1-16:1, 2-18:1) [endoplasmic reticulum membrane]
   Genes: SAC1 [YKL212W]

80. PI 3-P phosphatase (1-18:0, 2-18:1), ER membrane (No1)
   H2O [endoplasmic reticulum membrane] + 1-phosphatidyl-1D-myo-inositol 3-phosphate (1-18:0, 2-18:1) [endoplasmic reticulum membrane] + 3.3347e-07 prot_P32368 [cytoplasm] → phosphate [endoplasmic reticulum membrane] + 1-phosphatidyl-1D-myo-inositol (1-18:0, 2-18:1) [endoplasmic reticulum membrane]
   Genes: SAC1 [YKL212W]

81. PI 3-P phosphatase (1-18:1, 2-18:1), ER membrane (No1)
   H2O [endoplasmic reticulum membrane] + 1-phosphatidyl-1D-myo-inositol 3-phosphate (1-18:1, 2-18:1) [endoplasmic reticulum membrane] + 3.3347e-07 prot_P32368 [cytoplasm] → phosphate [endoplasmic reticulum membrane] + 1-phosphatidyl-1D-myo-inositol (1-18:1, 2-18:1) [endoplasmic reticulum membrane]
   Genes: SAC1 [YKL212W]

82. PI 3-P phosphatase (1-16:0, 2-16:1), Golgi membrane (No1)
   H2O [Golgi membrane] + 1-phosphatidyl-1D-myo-inositol 3-phosphate (1-16:0, 2-16:1) [Golgi membrane] + 3.3347e-07 prot_P32368 [cytoplasm] → phosphate [Golgi membrane] + 1-phosphatidyl-1D-myo-inositol (1-16:0, 2-16:1) [Golgi membrane]
   Genes: SAC1 [YKL212W]

83. phosphatidylinositol 4-kinase (1-16:0, 2-16:1), Golgi membrane (No1)
   1-phosphatidyl-1D-myo-inositol (1-16:0, 2-16:1) [Golgi membrane] + ATP [Golgi membrane] + 0.00010028 prot_P39104 [cytoplasm] + 0.00010028 prot_Q06389 [cytoplasm] → H+ [Golgi membrane] + ADP [Golgi membrane] + 1-phosphatidyl-1D-myo-inositol 4-phosphate (1-16:0, 2-16:1) [Golgi membrane]
   Genes: FRQ1 [YDR373W] and PIK1 [YNL267W]

84. PI 4-P phosphatase (1-16:0, 2-16:1), Golgi membrane (No1)
   H2O [Golgi membrane] + 1-phosphatidyl-1D-myo-inositol 4-phosphate (1-16:0, 2-16:1) [Golgi membrane] + 3.3347e-07 prot_P32368 [cytoplasm] → phosphate [Golgi membrane] + 1-phosphatidyl-1D-myo-inositol (1-16:0, 2-16:1) [Golgi membrane]
   Genes: SAC1 [YKL212W]

85. PI 3-P phosphatase (1-16:1, 2-16:1), Golgi membrane (No1)
   H2O [Golgi membrane] + 1-phosphatidyl-1D-myo-inositol 3-phosphate (1-16:1, 2-16:1) [Golgi membrane] + 3.3347e-07 prot_P32368 [cytoplasm] → phosphate [Golgi membrane] + 1-phosphatidyl-1D-myo-inositol (1-16:1, 2-16:1) [Golgi membrane]
   Genes: SAC1 [YKL212W]

86. phosphatidylinositol 4-kinase (1-16:1, 2-16:1), Golgi membrane (No1)
   ATP [Golgi membrane] + 1-phosphatidyl-1D-myo-inositol (1-16:1, 2-16:1) [Golgi membrane] + 0.00010028 prot_P39104 [cytoplasm] + 0.00010028 prot_Q06389 [cytoplasm] → H+ [Golgi membrane] + ADP [Golgi membrane] + 1-phosphatidyl-1D-myo-inositol 4-phosphate (1-16:1, 2-16:1) [Golgi membrane]
   Genes: FRQ1 [YDR373W] and PIK1 [YNL267W]

87. PI 4-P phosphatase (1-16:1, 2-16:1), Golgi membrane (No1)
   H2O [Golgi membrane] + 1-phosphatidyl-1D-myo-inositol 4-phosphate (1-16:1, 2-16:1) [Golgi membrane] + 3.3347e-07 prot_P32368 [cytoplasm] → phosphate [Golgi membrane] + 1-phosphatidyl-1D-myo-inositol (1-16:1, 2-16:1) [Golgi membrane]
   Genes: SAC1 [YKL212W]

88. PI 3-P phosphatase (1-18:0, 2-16:1), Golgi membrane (No1)
   H2O [Golgi membrane] + 1-phosphatidyl-1D-myo-inositol 3-phosphate (1-18:0, 2-16:1) [Golgi membrane] + 3.3347e-07 prot_P32368 [cytoplasm] → phosphate [Golgi membrane] + 1-phosphatidyl-1D-myo-inositol (1-18:0, 2-16:1) [Golgi membrane]
   Genes: SAC1 [YKL212W]

89. phosphatidylinositol 4-kinase (1-18:0, 2-16:1), Golgi membrane (No1)
   ATP [Golgi membrane] + 1-phosphatidyl-1D-myo-inositol (1-18:0, 2-16:1) [Golgi membrane] + 0.00010028 prot_P39104 [cytoplasm] + 0.00010028 prot_Q06389 [cytoplasm] → H+ [Golgi membrane] + ADP [Golgi membrane] + 1-phosphatidyl-1D-myo-inositol 4-phosphate (1-18:0, 2-16:1) [Golgi membrane]
   Genes: FRQ1 [YDR373W] and PIK1 [YNL267W]

90. PI 4-P phosphatase (1-18:0, 2-16:1), Golgi membrane (No1)
   H2O [Golgi membrane] + 1-phosphatidyl-1D-myo-inositol 4-phosphate (1-18:0, 2-16:1) [Golgi membrane] + 3.3347e-07 prot_P32368 [cytoplasm] → phosphate [Golgi membrane] + 1-phosphatidyl-1D-myo-inositol (1-18:0, 2-16:1) [Golgi membrane]
   Genes: SAC1 [YKL212W]

91. PI 3-P phosphatase (1-18:1, 2-16:1), Golgi membrane (No1)
   H2O [Golgi membrane] + 1-phosphatidyl-1D-myo-inositol 3-phosphate (1-18:1, 2-16:1) [Golgi membrane] + 3.3347e-07 prot_P32368 [cytoplasm] → phosphate [Golgi membrane] + 1-phosphatidyl-1D-myo-inositol (1-18:1, 2-16:1) [Golgi membrane]
   Genes: SAC1 [YKL212W]

92. phosphatidylinositol 4-kinase (1-18:1, 2-16:1), Golgi membrane (No1)
   ATP [Golgi membrane] + 1-phosphatidyl-1D-myo-inositol (1-18:1, 2-16:1) [Golgi membrane] + 0.00010028 prot_P39104 [cytoplasm] + 0.00010028 prot_Q06389 [cytoplasm] → H+ [Golgi membrane] + ADP [Golgi membrane] + 1-phosphatidyl-1D-myo-inositol 4-phosphate (1-18:1, 2-16:1) [Golgi membrane]
   Genes: FRQ1 [YDR373W] and PIK1 [YNL267W]

93. PI 4-P phosphatase (1-18:1, 2-16:1), Golgi membrane (No1)
   H2O [Golgi membrane] + 1-phosphatidyl-1D-myo-inositol 4-phosphate (1-18:1, 2-16:1) [Golgi membrane] + 3.3347e-07 prot_P32368 [cytoplasm] → phosphate [Golgi membrane] + 1-phosphatidyl-1D-myo-inositol (1-18:1, 2-16:1) [Golgi membrane]
   Genes: SAC1 [YKL212W]

94. PI 3-P phosphatase (1-16:0, 2-18:1), Golgi membrane (No1)
   H2O [Golgi membrane] + 1-phosphatidyl-1D-myo-inositol 3-phosphate (1-16:0, 2-18:1) [Golgi membrane] + 3.3347e-07 prot_P32368 [cytoplasm] → phosphate [Golgi membrane] + 1-phosphatidyl-1D-myo-inositol (1-16:0, 2-18:1) [Golgi membrane]
   Genes: SAC1 [YKL212W]

95. phosphatidylinositol 4-kinase (1-16:0, 2-18:1), Golgi membrane (No1)
   ATP [Golgi membrane] + 1-phosphatidyl-1D-myo-inositol (1-16:0, 2-18:1) [Golgi membrane] + 0.00010028 prot_P39104 [cytoplasm] + 0.00010028 prot_Q06389 [cytoplasm] → H+ [Golgi membrane] + ADP [Golgi membrane] + 1-phosphatidyl-1D-myo-inositol 4-phosphate (1-16:0, 2-18:1) [Golgi membrane]
   Genes: FRQ1 [YDR373W] and PIK1 [YNL267W]

96. PI 4-P phosphatase (1-16:0, 2-18:1), Golgi membrane (No1)
   H2O [Golgi membrane] + 1-phosphatidyl-1D-myo-inositol 4-phosphate (1-16:0, 2-18:1) [Golgi membrane] + 3.3347e-07 prot_P32368 [cytoplasm] → phosphate [Golgi membrane] + 1-phosphatidyl-1D-myo-inositol (1-16:0, 2-18:1) [Golgi membrane]
   Genes: SAC1 [YKL212W]

97. PI 3-P phosphatase (1-16:1, 2-18:1), Golgi membrane (No1)
   H2O [Golgi membrane] + 1-phosphatidyl-1D-myo-inositol 3-phosphate (1-16:1, 2-18:1) [Golgi membrane] + 3.3347e-07 prot_P32368 [cytoplasm] → phosphate [Golgi membrane] + 1-phosphatidyl-1D-myo-inositol (1-16:1, 2-18:1) [Golgi membrane]
   Genes: SAC1 [YKL212W]

98. phosphatidylinositol 4-kinase (1-16:1, 2-18:1), Golgi membrane (No1)
   ATP [Golgi membrane] + 1-phosphatidyl-1D-myo-inositol (1-16:1, 2-18:1) [Golgi membrane] + 0.00010028 prot_P39104 [cytoplasm] + 0.00010028 prot_Q06389 [cytoplasm] → H+ [Golgi membrane] + ADP [Golgi membrane] + 1-phosphatidyl-1D-myo-inositol 4-phosphate (1-16:1, 2-18:1) [Golgi membrane]
   Genes: FRQ1 [YDR373W] and PIK1 [YNL267W]

99. PI 4-P phosphatase (1-16:1, 2-18:1), Golgi membrane (No1)
   H2O [Golgi membrane] + 1-phosphatidyl-1D-myo-inositol 4-phosphate (1-16:1, 2-18:1) [Golgi membrane] + 3.3347e-07 prot_P32368 [cytoplasm] → phosphate [Golgi membrane] + 1-phosphatidyl-1D-myo-inositol (1-16:1, 2-18:1) [Golgi membrane]
   Genes: SAC1 [YKL212W]

100. PI 3-P phosphatase (1-18:0, 2-18:1), Golgi membrane (No1)
   H2O [Golgi membrane] + 1-phosphatidyl-1D-myo-inositol 3-phosphate (1-18:0, 2-18:1) [Golgi membrane] + 3.3347e-07 prot_P32368 [cytoplasm] → phosphate [Golgi membrane] + 1-phosphatidyl-1D-myo-inositol (1-18:0, 2-18:1) [Golgi membrane]
   Genes: SAC1 [YKL212W]

101. phosphatidylinositol 4-kinase (1-18:0, 2-18:1), Golgi membrane (No1)
   ATP [Golgi membrane] + 1-phosphatidyl-1D-myo-inositol (1-18:0, 2-18:1) [Golgi membrane] + 0.00010028 prot_P39104 [cytoplasm] + 0.00010028 prot_Q06389 [cytoplasm] → H+ [Golgi membrane] + ADP [Golgi membrane] + 1-phosphatidyl-1D-myo-inositol 4-phosphate (1-18:0, 2-18:1) [Golgi membrane]
   Genes: FRQ1 [YDR373W] and PIK1 [YNL267W]

102. PI 4-P phosphatase (1-18:0, 2-18:1), Golgi membrane (No1)
   H2O [Golgi membrane] + 1-phosphatidyl-1D-myo-inositol 4-phosphate (1-18:0, 2-18:1) [Golgi membrane] + 3.3347e-07 prot_P32368 [cytoplasm] → phosphate [Golgi membrane] + 1-phosphatidyl-1D-myo-inositol (1-18:0, 2-18:1) [Golgi membrane]
   Genes: SAC1 [YKL212W]

103. PI 3-P phosphatase (1-18:1, 2-18:1), Golgi membrane (No1)
   H2O [Golgi membrane] + 1-phosphatidyl-1D-myo-inositol 3-phosphate (1-18:1, 2-18:1) [Golgi membrane] + 3.3347e-07 prot_P32368 [cytoplasm] → phosphate [Golgi membrane] + 1-phosphatidyl-1D-myo-inositol (1-18:1, 2-18:1) [Golgi membrane]
   Genes: SAC1 [YKL212W]

104. phosphatidylinositol 4-kinase (1-18:1, 2-18:1), Golgi membrane (No1)
   ATP [Golgi membrane] + 1-phosphatidyl-1D-myo-inositol (1-18:1, 2-18:1) [Golgi membrane] + 0.00010028 prot_P39104 [cytoplasm] + 0.00010028 prot_Q06389 [cytoplasm] → H+ [Golgi membrane] + ADP [Golgi membrane] + 1-phosphatidyl-1D-myo-inositol 4-phosphate (1-18:1, 2-18:1) [Golgi membrane]
   Genes: FRQ1 [YDR373W] and PIK1 [YNL267W]

105. PI 4-P phosphatase (1-18:1, 2-18:1), Golgi membrane (No1)
   H2O [Golgi membrane] + 1-phosphatidyl-1D-myo-inositol 4-phosphate (1-18:1, 2-18:1) [Golgi membrane] + 3.3347e-07 prot_P32368 [cytoplasm] → phosphate [Golgi membrane] + 1-phosphatidyl-1D-myo-inositol (1-18:1, 2-18:1) [Golgi membrane]
   Genes: SAC1 [YKL212W]

106. PI 3,5-P2 phosphatase (1-16:0, 2-16:1), cell envelope (arm)
   H2O + 1-phosphatidyl-1D-myo-inositol 3,5-bisphosphate (1-16:0, 2-16:1) → pmet_r_3176  (cell envelope)
   Genes: INP51 [YIL002C] or INP52 [YNL106C] or INP53 [YOR109W]

107. PI 3,5-P2 phosphatase (1-16:0, 2-16:1), cell envelope (No1)
   2.5253e-05 prot_P40559 [cytoplasm] + pmet_r_3176 [cell envelope] → 1-phosphatidyl-1D-myo-inositol 3-phosphate (1-16:0, 2-16:1) [cell envelope] + phosphate [cell envelope]
   Genes: INP51 [YIL002C]

108. PI 3-P phosphatase (1-16:0, 2-16:1), cell envelope (arm)
   H2O + 1-phosphatidyl-1D-myo-inositol 3-phosphate (1-16:0, 2-16:1) → pmet_r_3112  (cell envelope)
   Genes: INP51 [YIL002C] or INP52 [YNL106C] or INP53 [YOR109W]

109. PI 3-P phosphatase (1-16:0, 2-16:1), cell envelope (No1)
   pmet_r_3112 [cell envelope] + 2.5253e-05 prot_P40559 [cytoplasm] → 1-phosphatidyl-1D-myo-inositol (1-16:0, 2-16:1) [cell envelope] + phosphate [cell envelope]
   Genes: INP51 [YIL002C]

110. phosphatidylinositol 4-kinase (1-16:0, 2-16:1), cell envelope (arm)
   ATP + 1-phosphatidyl-1D-myo-inositol (1-16:0, 2-16:1) → pmet_r_2820  (cell envelope)
   Genes: LSB6 [YJL100W] or STT4 [YLR305C]

111. phosphatidylinositol 4-kinase (1-16:0, 2-16:1), cell envelope (No1)
   pmet_r_2820 [cell envelope] + 0.00010028 prot_P42951 [cytoplasm] → H+ [cell envelope] + ADP [cell envelope] + 1-phosphatidyl-1D-myo-inositol 4-phosphate (1-16:0, 2-16:1) [cell envelope]
   Genes: LSB6 [YJL100W]

112. PI 4-P 5-kinase (1-16:0, 2-16:1), cell envelope (No1)
   ATP [cell envelope] + 1-phosphatidyl-1D-myo-inositol 4-phosphate (1-16:0, 2-16:1) [cell envelope] + 0.00015525 prot_P38994 [cytoplasm] → H+ [cell envelope] + ADP [cell envelope] + 1-phosphatidyl-1D-myo-inositol 4,5-bisphosphate (1-16:0, 2-16:1) [cell envelope]
   Genes: MSS4 [YDR208W]